superpathay of heme b biosynthesis from glutamate

Organism: Brassica oleracea var. capitata
Source: Boleracea_capitataCyc enzyme list, placed on PMN pathways by enzyme name (computationally predicted pathway/genome database)

Reaction steps:
[tetrapyrrole biosynthesis I (from glutamate)]
1. a tRNAglu + L-glutamate + ATP => an L-glutamyl-[tRNAGlu] + diphosphate + AMP (EC 6.1.1.17; GLURS-RXN)
   no enzyme is linked to this step in the database
2. an L-glutamyl-[tRNAGlu] + NADPH + H+ => (S)-4-amino-5-oxopentanoate + NADP+ + a tRNAglu (EC 1.2.1.70; GLUTRNAREDUCT-RXN)
   enzyme: glutamyl-tRNA reductase, encoded by Bol031225, Bol016274, Bol013147, Bol036541
3. (S)-4-amino-5-oxopentanoate => 5-aminolevulinate (EC 5.4.3.8; GSAAMINOTRANS-RXN)
   enzyme: glutamate-1-semialdehyde aminotransferase, encoded by Bol019363
4. 2 5-aminolevulinate => H+ + 2 H2O + porphobilinogen (EC 4.2.1.24; PORPHOBILSYNTH-RXN)
   enzyme: porphobilinogen synthase, encoded by Bol023899
5. 4 porphobilinogen + H2O => preuroporphyrinogen + 4 ammonium (EC 2.5.1.61; OHMETHYLBILANESYN-RXN)
   enzyme: hydroxymethylbilane synthase, encoded by Bol037433, Bol016251, Bol008821, Bol043803, Bol024573
6. preuroporphyrinogen => uroporphyrinogen-III + H2O (EC 4.2.1.75; UROGENIIISYN-RXN)
   enzyme: uroporphyrinogen-III synthase, encoded by Bol045726
[heme b biosynthesis I (aerobic)]
7. uroporphyrinogen-III + 4 H+ => coproporphyrinogen III + 4 CO2 (EC 4.1.1.37; UROGENDECARBOX-RXN)
   enzyme: uroporphyrinogen decarboxylase, encoded by Bol006872, Bol037376, Bol005106, Bol035632, Bol011104
8. coproporphyrinogen III + dioxygen + 2 H+ => protoporphyrinogen IX + 2 CO2 + 2 H2O (EC 1.3.3.3; RXN0-1461)
   enzyme: coproporphyrinogen III oxidase, encoded by Bol018388, Bol018386, Bol040826
9. protoporphyrinogen IX + 3 dioxygen => protoporphyrin IX + 3 hydrogen peroxide (EC 1.3.3.4; PROTOPORGENOXI-RXN)
   enzyme: protoporphyrinogen oxidase, encoded by Bol043375, Bol040746
10. protoporphyrin IX + Fe2+ => protoheme + 2 H+ (EC 4.98.1.1; PROTOHEMEFERROCHELAT-RXN; location: periplasm (sensu Gram-negative Bacteria), cytosol)
   enzyme: ferrochelatase, encoded by Bol044633, Bol032478, Bol022312

Genes (25): Bol031225, Bol016274, Bol013147, Bol036541, Bol019363, Bol023899, Bol037433, Bol016251, Bol008821, Bol043803, Bol024573, Bol045726, Bol006872, Bol037376, Bol005106, Bol035632, Bol011104, Bol018388, Bol018386, Bol040826, Bol043375, Bol040746, Bol044633, Bol032478, Bol022312

Identifier: PWY-5918
Pathway class: Heme b Biosynthesis
Sub-pathways: heme b biosynthesis I (aerobic); tetrapyrrole biosynthesis I (from glutamate)
Linked pathways: L-glutamate -> L-glutamate Biosynthesis
Evidence in the reference record: computational

Summary (from the reference record of this pathway):
Heme (protoheme, heme b) is an iron-containing prosthetic group found in many essential proteins including cytochromes and heme-containing globins. In addition to its role in oxidative metabolism, heme also functions as a regulatory molecule in transcription, translation, protein targeting, protein stability, and cellular differentiation. Heme is a porphyrin member of the cyclic tetrapyrroles. Even though it is biosynthesized as protoheme, different derivatives of protoheme can be formed that differ in modifications to the porphyrin ring, including how it is bound to the protein, such as heme o, heme a, heme c, and heme d. The protoheme biosynthetic pathway shown here is found in some bacteria (including Escherichia coli), archaea, and plants. In these organisms the tetrapyrrole biosynthesis pathway starts with glutamate (see above and tetrapyrrole biosynthesis I (from glutamate)). In many other organisms, including animals, fungi, apicomplexan protozoa (such as the malaria parasite Plasmodium falciparum [PMID 15144063]), and members of the α-proteobacteria, the tetrapyrrole biosynthesis pathway starts with glycine and succinyl-CoA. Both the glycine and glutamate pathways are present in the chloroplast-containing Euglena gracilis (reviewed in [PMID 13680202, 15576047, 12051904, 16093570]).
